Pantothenate/CoA biosynthesis in Candidatus Fervidibacter sacchari PD1

Genome GCF_030520105.1 (Other_Bacteria); 6 of 13 orthologous groups present.

- PanB, Ketopantoate hydroxymethyltransferase (COG0413; EC 2.1.2.11): Q2T83_RS09330 (WP_259099878.1, 285 aa)
  (6R)-5,10-methylene-5,6,7,8-tetrahydrofolate + 3-methyl-2-oxobutanoate + H2O = 2-dehydropantoate + (6S)-5,6,7,8-tetrahydrofolate
- PanD, Aspartate 1-decarboxylase (COG0853; EC 4.1.1.11): Q2T83_RS06080 (WP_259094928.1, 129 aa)
  L-aspartate + H(+) = beta-alanine + CO2
- PanC, Pantothenate synthetase (pantoate--beta-alanine ligase, AMP-forming) (COG0414; EC 6.3.2.1): Q2T83_RS12265 (WP_259096479.1, 282 aa)
  (R)-pantoate + beta-alanine + ATP = (R)-pantothenate + AMP + diphosphate + H(+)
- CoaBC, Phosphopantothenoylcysteine synthetase (COG0452; EC 4.1.1.36;EC 6.3.2.5): Q2T83_RS03170 (WP_259096897.1, 399 aa)
  N-[(R)-4-phosphopantothenoyl]-L-cysteine + H(+) = (R)-4'-phosphopantetheine + CO2; (R)-4'-phosphopantothenate + L-cysteine + CTP = N-[(R)-4-phosphopantothenoyl]-L-cysteine + CMP + diphosphate + H(+)
- CoaD, Phosphopantetheine adenylyltransferase (COG0669; EC 2.7.7.3): Q2T83_RS00400 (WP_259100795.1, 162 aa)
  (R)-4'-phosphopantetheine + ATP + H(+) = 3'-dephospho-CoA + diphosphate
- CoaE, Dephospho-CoA kinase (COG0237; EC 2.7.1.24): Q2T83_RS16970 (WP_020249753.1, 193 aa)
  3'-dephospho-CoA + ATP = ADP + CoA + H(+)
Not found in this genome: PanE (COG1893), GadA (COG0076), aPPS (COG1701), CoaA (COG1072), PanK (COG5146), PoK (COG1829), CAB4 (COG1019)
